Organism: Brassica rapa
Source: PlantRegMap
Method: promoter motif matches that lie in conserved elements or pass the FunTFBS conservation filter

Targets with a functional binding site (FunTFBS) (64):
LOC103851953, LOC103851820, LOC103859692, LOC103831660, LOC103862455, LOC103856533, LOC103848348, LOC103845795, LOC103864360, LOC103873603, LOC103843098, LOC103857749, LOC103851810, LOC103853509, LOC103850310, LOC103851224, LOC103865077, LOC103868084, LOC103867359, LOC103838632, LOC103836412, LOC103864936, LOC103842586, LOC103856603, LOC103850916,
LOC103852989, LOC103848377, LOC103828627, LOC103861633, LOC103856950, LOC103852096, LOC103867012, LOC103866481, LOC103840473, LOC103845109, LOC103834190, LOC103854322, LOC103858691, LOC103831329, LOC103864447, LOC103854192, LOC103839834, LOC103865344, LOC103836120, LOC103857566, LOC103836454, LOC103869625, LOC103869724, LOC103857958, LOC103843643,
LOC103852251, LOC103872540, LOC103869599, LOC103835093, LOC103867134, LOC103832687, LOC103850062, LOC103864853, LOC103857565, LOC103839343, LOC103868477, LOC103835017, LOC103867969, LOC103864276

Targets with a motif in a conserved element (313):
LOC103249160, LOC103827692, LOC103827757, LOC103827792, LOC103827891, LOC103828302, LOC103828959, LOC103829191, LOC103829334, LOC103829430, LOC103829448, LOC103829516, LOC103830395, LOC103830398, LOC103830465, LOC103830682, LOC103831131, LOC103831345, LOC103831429, LOC103831443, LOC103831575, LOC103831766, LOC103831819, LOC103831914, LOC103832103,
LOC103832270, LOC103834278, LOC103834366, LOC103834856, LOC103835039, LOC103835268, LOC103835304, LOC103835522, LOC103835592, LOC103835804, LOC103835873, LOC103836228, LOC103836443, LOC103836470, LOC103836471, LOC103836579, LOC103836618, LOC103836773, LOC103837104, LOC103837198, LOC103837239, LOC103837281, LOC103837345, LOC103837431, LOC103837780,
LOC103838019, LOC103838086, LOC103838095, LOC103838222, LOC103838355, LOC103838590, LOC103838949, LOC103839008, LOC103839159, LOC103839280, LOC103839355, LOC103839643, LOC103839749, LOC103839947, LOC103840450, LOC103840684, LOC103840804, LOC103840868, LOC103840869, LOC103840880, LOC103841431, LOC103841448, LOC103841721, LOC103841735, LOC103841818,
LOC103841891, LOC103841957, LOC103841987, LOC103842108, LOC103842352, LOC103842494, LOC103842496, LOC103842534, LOC103842724, LOC103842892, LOC103842971, LOC103843551, LOC103843559, LOC103844165, LOC103844519, LOC103844542, LOC103844545, LOC103844966, LOC103845077, LOC103845242, LOC103845403, LOC103845530, LOC103845749, LOC103845856, LOC103845885,
LOC103845934, LOC103846511, LOC103846532, LOC103846556, LOC103846604, LOC103846624, LOC103846680, LOC103847201, LOC103847541, LOC103848105, LOC103848568, LOC103849726, LOC103849902, LOC103850220, LOC103850289, LOC103850344, LOC103850532, LOC103850721, LOC103850962, LOC103850996, LOC103851161, LOC103851190, LOC103851234, LOC103851236, LOC103851365,
LOC103851473, LOC103851544, LOC103851612, LOC103851667, LOC103851729, LOC103851863, LOC103851952, LOC103852477, LOC103852519, LOC103852717, LOC103852825, LOC103852896, LOC103852912, LOC103853094, LOC103853204, LOC103853206, LOC103853336, LOC103853384, LOC103853407, LOC103853982, LOC103854008, LOC103854230, LOC103854328, LOC103854573, LOC103854729,
LOC103854759, LOC103854834, LOC103854974, LOC103855122, LOC103855127, LOC103855175, LOC103855716, LOC103855721, LOC103855723, LOC103855817, LOC103855818, LOC103855946, LOC103855956, LOC103855983, LOC103855997, LOC103856043, LOC103856287, LOC103856383, LOC103856410, LOC103856604, LOC103856830, LOC103856987, LOC103857301, LOC103857455, LOC103857779,
LOC103857821, LOC103857907, LOC103858078, LOC103858257, LOC103858336, LOC103858350, LOC103858708, LOC103858747, LOC103858960, LOC103859012, LOC103859163, LOC103859188, LOC103859223, LOC103859298, LOC103859357, LOC103859390, LOC103859450, LOC103859613, LOC103859749, LOC103859818, LOC103859866, LOC103860059, LOC103860137, LOC103860157, LOC103860173,
LOC103860312, LOC103860465, LOC103860629, LOC103860832, LOC103860892, LOC103860907, LOC103861446, LOC103861501, LOC103861519, LOC103861797, LOC103861834, LOC103861897, LOC103861898, LOC103862401, LOC103862746, LOC103862873, LOC103862876, LOC103862975, LOC103863015, LOC103863116, LOC103863496, LOC103863662, LOC103863936, LOC103864017, LOC103864520,
LOC103864834, LOC103865165, LOC103865509, LOC103865577, LOC103865774, LOC103865998, LOC103866054, LOC103866410, LOC103866568, LOC103866680, LOC103866744, LOC103866775, LOC103866795, LOC103866916, LOC103866938, LOC103867110, LOC103867152, LOC103867322, LOC103867463, LOC103867625, LOC103867633, LOC103867693, LOC103867960, LOC103868111, LOC103868119,
LOC103868397, LOC103868491, LOC103868931, LOC103869345, LOC103869449, LOC103869481, LOC103869504, LOC103869538, LOC103869819, LOC103869866, LOC103869925, LOC103870071, LOC103870266, LOC103870388, LOC103870389, LOC103870408, LOC103870460, LOC103870501, LOC103870512, LOC103870593, LOC103870707, LOC103870795, LOC103870846, LOC103870928, LOC103870966,
LOC103871196, LOC103871205, LOC103871341, LOC103871576, LOC103871670, LOC103871795, LOC103871823, LOC103872124, LOC103872134, LOC103872137, LOC103872400, LOC103872971, LOC103873051, LOC103873416, LOC103873767, LOC103873781, LOC103873785, LOC103873824, LOC103873910, LOC103873962, LOC103874142, LOC103874175, LOC103874432, LOC103874443, LOC103874627,
LOC103874642, LOC103874803, LOC103874980, LOC103875031, LOC103875076, LOC103875270, LOC103875323, TRNAF-GAA, TRNAK-CUU, TRNAM-CAU, TRNAN-GUU, TRNAR-UCU, TRNAV-CAC

Regulon: LOC103850666 targets
Product: NAC domain-containing protein 79
